A KEGG organism pathway
Organism: Rhinolophus ferrumequinum (greater horseshoe bat) (Eukaryotes > Animals > Mammals > Chiroptera)
The steps and any description are KEGG's general ones. This genome's genes are matched to them by orthology.

Reaction sequence 1:
1) L-Glutamate => 4-Aminobutanoate. L-Glutamate <=> 4-Aminobutanoate + CO2 (R00261, EC 4.1.1.15). Catalysed by glutamate decarboxylase: GAD2 (117019231), GAD1 (117026178).
2) 4-Aminobutanoate <=> Succinate semialdehyde. 4-Aminobutanoate + 2-Oxoglutarate <=> Succinate semialdehyde + L-Glutamate (R01648, EC 2.6.1.19). Catalysed by 4-aminobutyrate aminotransferase / (S)-3-amino-2-methylpropionate transaminase: ABAT (117019468).
3) Succinate semialdehyde => Succinate. Succinate semialdehyde + NAD+ + H2O <=> Succinate + NADH + H+ (R00713, EC 1.2.1.24). Catalysed by succinate-semialdehyde dehydrogenase: ALDH5A1 (117015439).

Reaction sequence 2 (genes listed for only part of it):
1) Acetyl-CoA <=> Acetoacetyl-CoA. 2 Acetyl-CoA <=> CoA + Acetoacetyl-CoA (R00238, EC 2.3.1.9). Catalysed by acetyl-CoA C-acetyltransferase: ACAT2 (117020086), ACAT1 (117030558).
2) Acetoacetyl-CoA + Acetyl-CoA => (S)-3-Hydroxy-3-methylglutaryl-CoA. (S)-3-Hydroxy-3-methylglutaryl-CoA + CoA <=> Acetyl-CoA + H2O + Acetoacetyl-CoA (R01978, EC 2.3.3.10). Catalysed by hydroxymethylglutaryl-CoA synthase: HMGCS2 (117014847), HMGCS1 (117024797).
3) (S)-3-Hydroxy-3-methylglutaryl-CoA => Acetoacetate + Acetyl-CoA. (S)-3-Hydroxy-3-methylglutaryl-CoA <=> Acetyl-CoA + Acetoacetate (R01360, EC 4.1.3.4). Catalysed by hydroxymethylglutaryl-CoA lyase: HMGCLL1 (117020867), HMGCL (117027507).
4) Acetoacetate <=> (R)-3-Hydroxybutanoate. (R)-3-Hydroxybutanoate + NAD+ <=> Acetoacetate + NADH + H+ (R01361, EC 1.1.1.30). Catalysed by 3-hydroxybutyrate dehydrogenase: BDH1 (117036878).
5) From the product of step 3: Acetoacetate => Acetone. Reaction R01366. No gene is listed for this step.

Further reactions:
- Acetoacetate <=> Acetoacetyl-CoA. Succinyl-CoA + Acetoacetate <=> Succinate + Acetoacetyl-CoA (R00410, EC 2.8.3.5). Catalysed by 3-oxoacid CoA-transferase: OXCT1 (117024983), OXCT2 (117026688).
- Acetoacetate => Acetoacetyl-CoA. ATP + Acetoacetate + CoA <=> AMP + Diphosphate + Acetoacetyl-CoA (R01357, EC 6.2.1.16). Catalysed by acetoacetyl-CoA synthetase: AACS (117017630).
- Butanoyl-CoA => Crotonoyl-CoA. Butanoyl-CoA + FAD <=> FADH2 + Crotonoyl-CoA (R01175, EC 1.3.8.1). Catalysed by butyryl-CoA dehydrogenase: ACADS (117017862).
- Butanoic acid => Butanoyl-CoA. ATP + Butanoic acid + CoA <=> AMP + Diphosphate + Butanoyl-CoA (R01176, EC 6.2.1.2). Catalysed by medium-chain acyl-CoA synthetase: 117019408, 117019413, ACSM3 (117019544); medium-chain acyl-CoA ligase / lipoate-activating enzyme: ACSM1 (117019409).
- Crotonoyl-CoA <=> (S)-3-Hydroxybutanoyl-CoA. (S)-3-Hydroxybutanoyl-CoA <=> Crotonoyl-CoA + H2O (R03026, EC 4.2.1.17). Catalysed by enoyl-CoA hydratase: ECHS1 (117036306); enoyl-CoA hydratase / 3-hydroxyacyl-CoA dehydrogenase / 3,2-trans-enoyl-CoA isomerase: EHHADH (117036016); enoyl-CoA hydratase / long-chain 3-hydroxyacyl-CoA dehydrogenase: HADHA (117033224).
- (S)-3-Hydroxybutanoyl-CoA <=> Acetoacetyl-CoA. (S)-3-Hydroxybutanoyl-CoA + NAD+ <=> Acetoacetyl-CoA + NADH + H+ (R01975, EC 1.1.1.35). Catalysed by 3-hydroxyacyl-CoA dehydrogenase: HADH (117022557); enoyl-CoA hydratase / 3-hydroxyacyl-CoA dehydrogenase / 3,2-trans-enoyl-CoA isomerase: EHHADH.
- 2-Oxoglutarate => 2-Hydroxyglutarate. 2-Hydroxyglutarate + FAD <=> 2-Oxoglutarate + FADH2 (R03534, EC 1.1.99.2). Catalysed by 2-hydroxyglutarate dehydrogenase: L2HGDH (117022919).

This pathway is Butanoate metabolism - Rhinolophus ferrumequinum (greater horseshoe bat).
KEGG pathway rfq00650
Class: Metabolism > Carbohydrate metabolism

Modules complete in this genome:
- GABA (gamma-Aminobutyrate) shunt (M00027)
